EMBL GEMs Sinomonas humi MUSC 117: Glycine, serine, alanine, and threonine metabolism
Organism: Sinomonas humi MUSC 117
4 reactions and 3 genes.
The model file names no subsystems; reactions are grouped by the subsystem or pathway that their identifiers have in BiGG, VMH, KEGG or MetaCyc, so a group may be only a fragment of its pathway.

- L-2-Amino-3-oxobutanoate + CoA => Acetyl-CoA + Glycine in the cytosol. Glycine C acetyltransferase  irreversible (EC 2.3.1.37), encoded by WP_043126336.1.
- L-Homoserine + NAD+ <=> L-Aspartate 4-semialdehyde + H+ + NADH in the cytosol. HSDx (EC 1.1.1.3), encoded by WP_081998221.1.
- L-Allo-threonine => Acetaldehyde + Glycine in the cytosol. L-allo-Threonine Aldolase (EC 4.1.2.5), encoded by WP_081998425.1.
- L-Threonine => Acetaldehyde + Glycine in the cytosol. Threonine aldolase (EC 4.1.2.5), encoded by WP_081998425.1.